Pathway: Polyketide sugar unit biosynthesis - Candidatus Woesearchaeota archaeon NC_groundwater_85_Ag_S-0.1um_31_13
KEGG pathway war00523
Organism: Candidatus Woesearchaeota archaeon NC_groundwater_85_Ag_S-0.1um_31_13 (Prokaryotes > Archaea > Woesearchaeota > unclassified Woesearchaeota)
The steps and any description are KEGG's general ones. This genome's genes are matched to them by orthology.
Only part of this genome's gene assignments is listed here.
Class: Metabolism > Metabolism of terpenoids and polyketides

## Reactions
  dTDP-glucose => dTDP-4-oxo-6-deoxy-D-glucose. dTDP-glucose <=> dTDP-4-oxo-6-deoxy-D-glucose + H2O (R06513, EC 4.2.1.46). Catalysed by dTDP-glucose 4,6-dehydratase: HYS32_00960.
